One subsystem of KBase model GCF_000970085.1, a genome-scale metabolic model of Methanosarcina siciliae T4/M: 11 reactions and 27 genes.
The model file names no subsystems; reactions are grouped by the subsystem or pathway that their identifiers have in BiGG, VMH, KEGG or MetaCyc, so a group may be only a fragment of its pathway.

1. D-Fructose-1,6-bisphosphate 1-phosphohydrolase, EC 3.1.3.11
   H2O + D-fructose-1,6-bisphosphate <-> Phosphate + D-fructose-6-phosphate  (cytosol)
   Genes: glpX

2. D-arabino-hex-3-ulose-6-phosphate isomerase, EC 5.3.1.27
   D-arabino-6-Phospho-hex-3-ulose <-> D-fructose-6-phosphate  (cytosol)
   Genes: hxlB

3. D-fructose-1,6-bisphosphate D-glyceraldehyde-3-phosphate-lyase (glycerone-phosphate-forming), EC 4.1.2.13
   D-fructose-1,6-bisphosphate <-> Glycerone-phosphate + Glyceraldehyde3-phosphate  (cytosol)
   Genes: MSSIT_RS17100

4. 5,10-Methylenetetrahydromethanopterin:coenzyme-F420 oxidoreductase, EC 1.5.98.2, 1.5.99.11
   Reduced coenzyme F420 + 5,10-Methylenetetrahydromethanopterin <-> Coenzyme F420 + 5-Methyl-H4MPT  (cytosol)
   Genes: mer

5. Hydrogen:Coenzyme F420 oxidoreductase, EC 1.12.98.1
   Coenzyme F420 + H2 <-> Reduced coenzyme F420  (cytosol)
   Genes: frhB or frhG or frhA

6. 5,10-Methylenetetrahydromethanopterin:coenzyme-F420 oxidoreductase, EC 1.12.98.2, 1.5.98.1, 1.5.99.9
   H+ + Coenzyme F420 + 5,10-Methylenetetrahydromethanopterin <-> Reduced coenzyme F420 + 5,10-Methenyltetrahydromethanopterin  (cytosol)
   Genes: MSSIT_RS19590

7. 5,10-Methenyltetrahydromethanopterin 10-hydrolase (decyclizing), EC 3.5.4.27
   H2O + 5,10-Methenyltetrahydromethanopterin <-> H+ + 5-Formyl-H4MPT  (cytosol)
   Genes: mch

8. Formylmethanofuran:5,6,7,8-tetrahydromethanopterin 5-formyltransferase, EC 2.3.1.101
   Methanofuran + 5-Formyl-H4MPT -> H+ + Formylmethanofuran + H4MPT  (cytosol)
   Genes: fhcD

9. 5-Methyl-5,6,7,8-tetrahydromethanopterin:2-mercaptoethanesulfonate 2-methyltransferas, EC 2.1.1.86
   CoM + 5-Methyl-H4MPT <-> H4MPT + Methyl CoM  (cytosol)
   Genes: mtrG or MSSIT_RS01230 or mtrE or mtrA or MSSIT_RS01240 or mtrH or mtrD or mtrC

10. 2-(Methylthio)ethanesulfonate:N-(7-thioheptanoyl)-3-O-phosphothreonine S-(2-sulfoethyl)thiotransferase, EC 2.8.4.1
   Methyl CoM + HTP <-> H+ + Methane + CoM-S-S-CoB  (cytosol)
   Genes: mcrG or mcrA or mcrB

11. Coenzyme B:coenzyme M:methanophenazine oxidoreductase, EC 1.8.98.1
   H+ + CoM-S-S-CoB + Dihydromethanophenazine -> CoM + HTP + Methanophenazine  (cytosol)
   Genes: (MSSIT_RS15685 and MSSIT_RS15595 and hdrB and hdrB) or (hdrC and hdrC) or (hdrA and hdrA2)

Subsystem: Methane metabolism